L-alanine degradation via dehydrogenase pathway in Paenibacillus ferrarius

Class: Amino-acid degradation. Proteins placed by automatic annotation (unreviewed entries).

Sub-pathway: NH(3) and pyruvate from L-alanine
Step 1 of 1: alanine dehydrogenase (EC 1.4.1.1). Genes: BC351_18595 (A0A1V4HPM1), BC351_16005 (A0A1V4HQT4), BC351_16750 (A0A1V4HQX3)
  L-alanine + NAD(+) + H2O = pyruvate + NH4(+) + NADH + H(+) [RHEA:18405]
